Organism: Fonsecaea pedrosoi CBS 271.37. Proteins placed by automatic annotation (unreviewed entries).

Sub-pathway: myo-inositol from D-glucose 6-phosphate
Step 1 of 2: inositol-3-phosphate synthase (EC 5.5.1.4). Genes: Z517_07094 (A0A0D2GI50)
  D-glucose 6-phosphate = 1D-myo-inositol 3-phosphate [RHEA:10716]
Step 2 of 2: inositol-phosphate phosphatase (EC 3.1.3.25). Genes: Z517_00657 (A0A0D2FF45), Z517_07460 (A0A0D2GAH2)
  a myo-inositol phosphate + H2O = myo-inositol + phosphate [RHEA:24056]

Pathway: myo-inositol biosynthesis (polyol metabolism) in Fonsecaea pedrosoi CBS 271.37.
